Carbohydrate metabolism > gluconeogenesis > pyruvate orthophosphate dikinase activity > pyruvate orthophosphate dikinase
Lonicera japonica, MapMan bin assignment (PLAZA 5.0)

Identifier: 3.10.2.1
Parent bin: Carbohydrate metabolism > gluconeogenesis > pyruvate orthophosphate dikinase activity

Genes assigned to this bin (1):
- Lj3C806G12
